Organism: Segatella oulorum F0390. Proteins placed by automatic annotation (unreviewed entries).

Sub-pathway: UMP from uridine
Step 1 of 1: uridine/cytidine kinase (EC 2.7.1.48). Genes: udk (HMPREF9431_00184, G1W8N3)
  uridine + ATP = UMP + ADP + H(+) [RHEA:16825]
  cytidine + ATP = CMP + ADP + H(+) [RHEA:24674]

Pathway: UMP biosynthesis via salvage pathway (pyrimidine metabolism) in Segatella oulorum F0390.
